Pathway: RNA polymerase - Celerinatantimonas diazotrophica
KEGG pathway cdiz03020
Organism: Celerinatantimonas diazotrophica (Prokaryotes > Bacteria > other Gammaproteobacteria > Celerinatantimonas)
The steps and any description are KEGG's general ones. This genome's genes are matched to them by orthology.
Class: Genetic Information Processing > Transcription

Genes
- rpoB (CEDIAZO_03467): DNA-directed RNA polymerase subunit beta [K03043; EC 2.7.7.6]
- rpoC (CEDIAZO_03466): DNA-directed RNA polymerase subunit beta' [K03046; EC 2.7.7.6]
- rpoA (CEDIAZO_00671): DNA-directed RNA polymerase subunit alpha [K03040; EC 2.7.7.6]
- rpoZ (CEDIAZO_00239): DNA-directed RNA polymerase subunit omega [K03060; EC 2.7.7.6]
